# Viral life cycle - HIV-1 - Acropora digitifera (stony coral)
KEGG pathway adf03250
Organism: Acropora digitifera (stony coral) (Eukaryotes > Animals > other Eumetazoa > Cnidarians)
The steps and any description are KEGG's general ones. This genome's genes are matched to them by orthology.
Class: Genetic Information Processing > Information processing in viruses

## Interactions and regulation (reference wiring, genes placed by orthology)
Key: -> activation, -| inhibition, => induced expression, =| repressed expression, --- binding, -+- dissociation, ..> indirect effect, -/- lost interaction, ... state change.
107345925 [HGS] --- 107330649 [TSG101]/107336244 [TSG101]/107356872 [TSG101]
107332314 [TRPO3] --- 107345774 [CPSF6_7]/107348136 [CPSF6_7]
107345774 [CPSF6_7]/107348136 [CPSF6_7] --- 107332314 [TRPO3]
107334559 [RAN] --- 107348762 [XPO1]
107339417 [CDK9] phosphorylates 107341012 [WHSC2] group (107341012 [WHSC2], 107333578 [COBRA1], 107353000 [TH1L], 107335732 [RDBP]) and 107351276 [SUPT4H1]/107344955 [SUPT5H]

## Genes
107331160: protein bicaudal D homolog 2-like [K18739]
107329846: deoxynucleoside triphosphate triphosphohydrolase SAMHD1-like [K22544; EC 3.1.5.-]
107334443: deoxynucleoside triphosphate triphosphohydrolase SAMHD1-like [K22544; EC 3.1.5.-]
107358298: deoxynucleoside triphosphate triphosphohydrolase SAMHD1-like [K22544; EC 3.1.5.-]
107341526: SWI/SNF-related matrix-associated actin-dependent regulator of chromatin subfamily B member 1-like [K11648]
107345774: cleavage and polyadenylation specificity factor subunit 6-like [K14398]
107348136: cleavage and polyadenylation specificity factor subunit 6-like [K14398]
107332314: transportin-3-like [K15436]
107336117: E3 SUMO-protein ligase RanBP2-like [K12172; EC 2.3.2.-]
107354020: nuclear pore complex protein Nup153-like [K14296]
107348730: CREB-binding protein-like [K04498; EC 2.3.1.48]
107340536: histone acetyltransferase KAT2B-like [K06062; EC 2.3.1.48]
107339417: cyclin-dependent kinase 9-like [K02211; EC 2.7.11.22, 2.7.11.23]
107357715: cyclin-T1-like [K15188]
107331352: RNA polymerase II elongation factor ELL-like [K15183]
107331351: protein ENL-like [K15187]
107341012: negative elongation factor A-like [K15179]
107333578: negative elongation factor B-like [K15180]
107353000: negative elongation factor C/D-like [K15181]
107335732: uncharacterized LOC107335732 [K15182]
107351276: transcription elongation factor SPT4-A-like [K15171]
107344955: transcription elongation factor SPT5-like [K15172]
107348762: exportin-1-like [K14290]
107334559: GTP-binding nuclear protein Ran [K07936]
107345925: hepatocyte growth factor-regulated tyrosine kinase substrate-like [K12182]
107330649: tumor susceptibility gene 101 protein-like [K12183]
107336244: tumor susceptibility gene 101 protein-like [K12183]
107356872: protein ELC-like [K12183]
107345607: charged multivesicular body protein 6-A-like [K12195]
107343869: charged multivesicular body protein 4b-like [K12194]
107341114: programmed cell death 6-interacting protein-like [K12200]
107332056: protein SUPPRESSOR OF K(+) TRANSPORT GROWTH DEFECT 1-like [K12196]
107352202: vacuolar protein sorting-associated protein 4B-like [K12196]
